Organism: Oryza sativa Japonica Group
Source: MapMan bin assignment (MapMan store resource 541)

Genes assigned to this bin (2):
- LOC4346890 (succinate dehydrogenase [ubiquinone] iron-sulfur subunit 2, mitochondrial-like)
- LOC4344541 (succinate dehydrogenase [ubiquinone] iron-sulfur subunit 1, mitochondrial-like)

MapMan bin: Cellular respiration > tricarboxylic acid cycle > succinate dehydrogenase complex > components > iron-sulphur component SDH2
Identifier: 2.3.6.1.2
Parent bin: Cellular respiration > tricarboxylic acid cycle > succinate dehydrogenase complex > components
